Organism: Maribellus comscasis WC007, genome GCF_009762775.1 (Bacteroidota); 11 of 12 orthologous groups of one pathway present.

- ModA, ABC-type molybdate transport system, periplasmic component (COG0725): GM418_RS15740 (WP_158867987.1, 254 aa)
- ModB, ABC-type molybdate transport system, permease component (COG4149): GM418_RS15745 (WP_158867989.1, 232 aa)
- ModC, ABC-type molybdate transport system, ATPase component (COG4148): GM418_RS15750 (WP_158867991.1, 362 aa)
- MoaA, GTP 3',8-cyclase MoaA (COG2896; EC 4.1.99.22): GM418_RS12870 (WP_158866860.1, 266 aa), GM418_RS20525 (WP_158869103.1, 325 aa)
  GTP + AH2 + S-adenosyl-L-methionine = (8S)-3',8-cyclo-7,8-dihydroguanosine 5'-triphosphate + 5'-deoxyadenosine + L-methionine + A + H(+)
- MoaC, Molybdenum cofactor biosynthesis enzyme MoaC (COG0315; EC 4.6.1.17): GM418_RS12865 (WP_158866857.1, 150 aa)
  (8S)-3',8-cyclo-7,8-dihydroguanosine 5'-triphosphate = cyclic pyranopterin phosphate + diphosphate
- MoaE, Molybdopterin synthase catalytic subunit MoaE (COG0314; EC 2.8.1.12): GM418_RS20515 (WP_158869101.1, 155 aa)
  2 [molybdopterin-synthase sulfur-carrier protein]-C-terminal-Gly-aminoethanethioate + cyclic pyranopterin phosphate + H2O = molybdopterin + 2 [molybdopterin-synthase sulfur-carrier protein]-C-terminal Gly-Gly + 2 H(+)
- MoaD, Molybdopterin synthase sulfur carrier subunit MoaD (COG1977; EC 2.8.1.12): GM418_RS20520 (WP_158869102.1, 83 aa)
  2 [molybdopterin-synthase sulfur-carrier protein]-C-terminal-Gly-aminoethanethioate + cyclic pyranopterin phosphate + H2O = molybdopterin + 2 [molybdopterin-synthase sulfur-carrier protein]-C-terminal Gly-Gly + 2 H(+)
- MobA, Molybdopterin-guanine dinucleotide biosynthesis protein A (COG0746; EC 2.7.7.77): GM418_RS06295 (WP_281350284.1, 189 aa)
  Mo-molybdopterin + GTP + H(+) = Mo-molybdopterin guanine dinucleotide + diphosphate
- ThiF, Molybdopterin biosynthesis adenylyltransferase (COG0476; EC 2.7.7.80): GM418_RS14595 (WP_281350294.1, 303 aa), GM418_RS20510 (WP_158869100.1, 238 aa), GM418_RS30125 (WP_158871938.1, 738 aa)
  [molybdopterin-synthase sulfur-carrier protein]-C-terminal Gly-Gly + ATP + H(+) = [molybdopterin-synthase sulfur-carrier protein]-C-terminal Gly-Gly-AMP + diphosphate
- MoeA, Molybdopterin Mo-transferase (COG0303; EC 2.10.1.1): GM418_RS12875 (WP_158866863.1, 391 aa)
  adenylyl-molybdopterin + molybdate = Mo-molybdopterin + AMP + H(+)
- MoaB, Molybdopterin adenylyltransferase MoaB/MogA (COG0521; EC 2.7.7.75): GM418_RS12860 (WP_158866854.1, 309 aa)
  molybdopterin + ATP + H(+) = adenylyl-molybdopterin + diphosphate
Not found in this genome: MobB (COG1763)

Pathway or system: Molybdopterin biosynthesis.
